One subsystem of EMBL GEMs Kitasatospora setae KM 6054, a genome-scale metabolic model of Kitasatospora setae KM 6054: 13 reactions and 24 genes.
The model file names no subsystems; reactions are grouped by the subsystem or pathway that their identifiers have in BiGG, VMH, KEGG or MetaCyc, so a group may be only a fragment of its pathway.

1. Aspartate kinase, EC 2.7.2.4
   L-Aspartate + ATP <-> 4-Phospho-L-aspartate + ADP  (cytosol)
   Genes: WP_033259601.1

2. Aspartate-semialdehyde dehydrogenase, EC 1.2.1.11
   L-Aspartate 4-semialdehyde + Nicotinamide adenine dinucleotide phosphate + Phosphate <-> 4-Phospho-L-aspartate + H+ + Nicotinamide adenine dinucleotide phosphate - reduced  (cytosol)
   Genes: WP_014135221.1

3. L-allo-threonine dehydrogenase, EC 1.1.1.381
   L-Allo-threonine + Nicotinamide adenine dinucleotide phosphate <-> L-2-Amino-3-oxobutanoate + H+ + Nicotinamide adenine dinucleotide phosphate - reduced  (cytosol)
   Genes: WP_014140521.1 or WP_033258499.1

4. Homoserine dehydrogenase (NADPH), EC 1.1.1.3
   L-Homoserine + Nicotinamide adenine dinucleotide phosphate <-> L-Aspartate 4-semialdehyde + H+ + Nicotinamide adenine dinucleotide phosphate - reduced  (cytosol)
   Genes: WP_033259081.1

5. Dihydrodipicolinate synthase
   L-Aspartate 4-semialdehyde + Pyruvate -> 2,3-Dihydrodipicolinate + H+ + 2 H2O  (cytosol)
   Genes: WP_014134172.1 or WP_014138406.1 or WP_014139092.1 or WP_033258188.1

6. Dihydrodipicolinate reductase (NADPH), EC 1.3.1.26
   2,3-Dihydrodipicolinate + H+ + Nicotinamide adenine dinucleotide phosphate - reduced -> Nicotinamide adenine dinucleotide phosphate + 2,3,4,5-Tetrahydrodipicolinate  (cytosol)
   Genes: WP_014138403.1

7. Tetrahydrodipicolinate succinylase, EC 2.3.1.117
   H2O + Succinyl-CoA + 2,3,4,5-Tetrahydrodipicolinate -> Coenzyme A + N-Succinyl-2-L-amino-6-oxoheptanedioate  (cytosol)
   Genes: WP_014135777.1 or WP_081539354.1

8. Succinyldiaminopimelate transaminase, EC 2.6.1.17
   2-Oxoglutarate + N-Succinyl-LL-2,6-diaminoheptanedioate <-> L-Glutamate + N-Succinyl-2-L-amino-6-oxoheptanedioate  (cytosol)
   Genes: WP_014136934.1 or WP_014137920.1

9. Homoserine kinase, EC 2.7.1.39
   ATP + L-Homoserine -> ADP + H+ + O-Phospho-L-homoserine  (cytosol)
   Genes: WP_014138079.1

10. Threonine synthase, EC 4.2.3.1
   H2O + O-Phospho-L-homoserine -> Phosphate + L-Threonine  (cytosol)
   Genes: WP_014137491.1 or WP_014138078.1

11. Succinyl-diaminopimelate desuccinylase, EC 3.5.1.18
   H2O + N-Succinyl-LL-2,6-diaminoheptanedioate -> LL-2,6-Diaminoheptanedioate + Succinate  (cytosol)
   Genes: WP_014137923.1 or WP_033257633.1

12. Diaminopimelate epimerase, EC 5.1.1.7
   LL-2,6-Diaminoheptanedioate <-> Meso-2,6-Diaminoheptanedioate  (cytosol)
   Genes: WP_014136379.1 or WP_014138447.1

13. Diaminopimelate decarboxylase, EC 4.1.1.20
   Meso-2,6-Diaminoheptanedioate + H+ -> CO2 + L-Lysine  (cytosol)
   Genes: WP_014134421.1 or WP_014138076.1 or WP_014139642.1

Genes: WP_014135221.1, WP_033259601.1, WP_014140521.1, WP_033258499.1, WP_014134421.1, WP_014138076.1, WP_014139642.1, WP_014136379.1, WP_014138447.1, WP_014138403.1, WP_014134172.1, WP_014138406.1, WP_014139092.1, WP_033258188.1, WP_033259081.1, WP_014138079.1, WP_014137923.1, WP_033257633.1, WP_014136934.1, WP_014137920.1, WP_014135777.1, WP_081539354.1, WP_014137491.1, WP_014138078.1

Subsystem: Threonine and Lysine Metabolism